A KEGG organism pathway
Organism: Variovorax sp. PMC12 (Prokaryotes > Bacteria > Betaproteobacteria > Variovorax)
The steps and any description are KEGG's general ones. This genome's genes are matched to them by orthology.

## Reaction sequence 1 (genes listed for only part of it)
(1) L-Glutamate => 4-Aminobutanoate. Reaction R00261. No gene is listed for this step.
(2) 4-Aminobutanoate <=> Succinate semialdehyde. 4-Aminobutanoate + 2-Oxoglutarate <=> Succinate semialdehyde + L-Glutamate (R01648, EC 2.6.1.19). Catalysed by 4-aminobutyrate aminotransferase: C4F17_29255. Alternatively: 4-Aminobutanoate + Pyruvate <=> Succinate semialdehyde + L-Alanine (R10178, EC 2.6.1.96). Catalysed by 4-aminobutyrate---pyruvate transaminase: C4F17_01295, C4F17_28545.
(3) Succinate semialdehyde => Succinate. Succinate semialdehyde + NAD+ + H2O <=> Succinate + NADH + H+ (R00713, EC 1.2.1.16). Catalysed by succinate-semialdehyde dehydrogenase / glutarate-semialdehyde dehydrogenase: C4F17_28505, C4F17_28595, C4F17_29190, C4F17_29195, C4F17_30205. Alternatively: Succinate semialdehyde + NADP+ + H2O <=> Succinate + NADPH + H+ (R00714, EC 1.2.1.16, 1.2.1.79). Catalysed by succinate-semialdehyde dehydrogenase / glutarate-semialdehyde dehydrogenase: C4F17_28505, C4F17_28595, C4F17_29190, C4F17_29195, C4F17_30205.

## Reaction sequence 2 (genes listed for only part of it)
(1) Acetyl-CoA <=> Acetoacetyl-CoA. 2 Acetyl-CoA <=> CoA + Acetoacetyl-CoA (R00238, EC 2.3.1.9). Catalysed by acetyl-CoA C-acetyltransferase: C4F17_00650, C4F17_02295, C4F17_14130, C4F17_22400, C4F17_30720, C4F17_30855, C4F17_31685.
(2) Acetoacetyl-CoA + Acetyl-CoA => (S)-3-Hydroxy-3-methylglutaryl-CoA. Reaction R01978. No gene is listed for this step.
(3) (S)-3-Hydroxy-3-methylglutaryl-CoA => Acetoacetate + Acetyl-CoA. (S)-3-Hydroxy-3-methylglutaryl-CoA <=> Acetyl-CoA + Acetoacetate (R01360, EC 4.1.3.4). Catalysed by hydroxymethylglutaryl-CoA lyase: C4F17_00210, C4F17_01945, C4F17_16425, C4F17_22540.
(4) Acetoacetate <=> (R)-3-Hydroxybutanoate. (R)-3-Hydroxybutanoate + NAD+ <=> Acetoacetate + NADH + H+ (R01361, EC 1.1.1.30). Catalysed by 3-hydroxybutyrate dehydrogenase: C4F17_03215, C4F17_06690.
(5) From the product of step 3: Acetoacetate => Acetone. Acetoacetate <=> Acetone + CO2 (R01366, EC 4.1.1.4). Catalysed by acetoacetate decarboxylase: C4F17_03210.

## Further reactions
  Acetoacetate <=> Acetoacetyl-CoA. Succinyl-CoA + Acetoacetate <=> Succinate + Acetoacetyl-CoA (R00410, EC 2.8.3.5). Catalysed by 3-oxoacid CoA-transferase subunit A: C4F17_01965; 3-oxoacid CoA-transferase subunit B: C4F17_01970.
  Acetoacetate => Acetoacetyl-CoA. ATP + Acetoacetate + CoA <=> AMP + Diphosphate + Acetoacetyl-CoA (R01357, EC 6.2.1.16). Catalysed by acetoacetyl-CoA synthetase: C4F17_18480, C4F17_19425.
  Propan-2-ol <=> Acetone. Propan-2-ol + NAD+ <=> Acetone + NADH + H+ (R10703, EC 1.1.1.-). Catalysed by alcohol dehydrogenase: C4F17_32175.
  Succinate <=> Fumarate. Quinone + Succinate <=> Hydroquinone + Fumarate (R02164, EC 1.3.5.1). Catalysed by succinate dehydrogenase flavoprotein subunit: C4F17_11280; succinate dehydrogenase iron-sulfur subunit: sdhB (C4F17_11285); succinate dehydrogenase cytochrome b subunit: sdhC (C4F17_11270); succinate dehydrogenase membrane anchor subunit: sdhD (C4F17_11275).
  (R)-Malate <=> Pyruvate. (R)-Malate + NAD+ <=> Pyruvate + CO2 + NADH + H+ (R00215, EC 1.1.1.83). Catalysed by tartrate dehydrogenase/decarboxylase / D-malate dehydrogenase: C4F17_00355, C4F17_10280, C4F17_19345, C4F17_28590.
  Pyruvate => (S)-2-Acetolactate. (S)-2-Acetolactate + CO2 <=> 2 Pyruvate (R00226, EC 2.2.1.6). Catalysed by acetolactate synthase I/II/III large subunit: ilvB (C4F17_02705), ilvB (C4F17_03760), C4F17_08530, C4F17_29150, ilvB (C4F17_32600); acetolactate synthase I/III small subunit: C4F17_03765.
  Pyruvate => Acetyl-CoA. 2 Reduced ferredoxin + Acetyl-CoA + CO2 + 2 H+ <=> 2 Oxidized ferredoxin + Pyruvate + CoA (R01196, EC 1.2.7.11). Catalysed by 2-oxoglutarate/2-oxoacid ferredoxin oxidoreductase subunit alpha: C4F17_30490; 2-oxoglutarate/2-oxoacid ferredoxin oxidoreductase subunit beta: C4F17_30495.
  Butanoyl-CoA => Crotonoyl-CoA. Butanoyl-CoA + FAD <=> FADH2 + Crotonoyl-CoA (R01175, EC 1.3.8.1). Catalysed by butyryl-CoA dehydrogenase: C4F17_22410.
  Crotonoyl-CoA => Butanoyl-CoA. Butanoyl-CoA + NAD+ <=> Crotonoyl-CoA + NADH + H+ (R01171, EC 1.3.1.44). Catalysed by enoyl-[acyl-carrier protein] reductase / trans-2-enoyl-CoA reductase (NAD+): C4F17_25505.
  Crotonoyl-CoA <=> (S)-3-Hydroxybutanoyl-CoA. (S)-3-Hydroxybutanoyl-CoA <=> Crotonoyl-CoA + H2O (R03026, EC 4.2.1.150, 4.2.1.17). Catalysed by enoyl-CoA hydratase: C4F17_22965; short-chain-enoyl-CoA hydratase: C4F17_14135; 3-hydroxyacyl-CoA dehydrogenase / enoyl-CoA hydratase / 3-hydroxybutyryl-CoA epimerase: C4F17_30850.
  (S)-3-Hydroxybutanoyl-CoA <=> Acetoacetyl-CoA. (S)-3-Hydroxybutanoyl-CoA + NAD+ <=> Acetoacetyl-CoA + NADH + H+ (R01975, EC 1.1.1.35). Catalysed by 3-hydroxyacyl-CoA dehydrogenase / enoyl-CoA hydratase / 3-hydroxybutyryl-CoA epimerase: C4F17_30850; 3-hydroxyacyl-CoA dehydrogenase: C4F17_04575, C4F17_14970, C4F17_15220.
  (S)-3-Hydroxybutanoyl-CoA <=> Acetoacetyl-CoA. (S)-3-Hydroxybutanoyl-CoA + NADP+ <=> Acetoacetyl-CoA + NADPH + H+ (R01976, EC 1.1.1.157). Catalysed by 3-hydroxybutyryl-CoA dehydrogenase: C4F17_06455, C4F17_10960, C4F17_21165.
  (S)-3-Hydroxybutanoyl-CoA <=> (R)-3-Hydroxybutanoyl-CoA (R03276, EC 5.1.2.3). Catalysed by 3-hydroxyacyl-CoA dehydrogenase / enoyl-CoA hydratase / 3-hydroxybutyryl-CoA epimerase: C4F17_30850.
  (R)-3-Hydroxybutanoyl-CoA <=> Acetoacetyl-CoA. (R)-3-Hydroxybutanoyl-CoA + NADP+ <=> Acetoacetyl-CoA + NADPH + H+ (R01977, EC 1.1.1.36). Catalysed by acetoacetyl-CoA reductase: C4F17_02355, C4F17_32295.
  (R)-3-Hydroxybutanoyl-CoA <=> Poly-beta-hydroxybutyrate. n (R)-3-Hydroxybutanoyl-CoA <=> Poly-beta-hydroxybutyrate + n CoA (R04254, EC 2.3.1.304). Catalysed by poly[(R)-3-hydroxyalkanoate] polymerase subunit PhaC: C4F17_02290, C4F17_32120.
  Poly-beta-hydroxybutyrate <=> (R)-3-((R)-3-Hydroxybutanoyloxy)butanoate. Poly-beta-hydroxybutyrate + H2O <=> Poly[(R)-3-hydroxybutanoate]x + (R)-3-((R)-3-Hydroxybutanoyloxy)butanoate (R05118, EC 3.1.1.75). Catalysed by poly(3-hydroxybutyrate) depolymerase: C4F17_02800, C4F17_27435.
  4-Hydroxybutanoic acid <=> Succinate semialdehyde. 4-Hydroxybutanoic acid + NAD+ <=> Succinate semialdehyde + NADH + H+ (R01644, EC 1.1.1.61). Catalysed by 4-hydroxybutyrate dehydrogenase: C4F17_04985.
  Vinylacetyl-CoA <=> Crotonoyl-CoA (R03031, EC 5.3.3.3). Catalysed by 4-hydroxybutyryl-CoA dehydratase / vinylacetyl-CoA-Delta-isomerase: C4F17_02945.
  2-Hydroxyglutarate <=> 2-Hydroxyglutaryl-CoA. Acetyl-CoA + 2-Hydroxyglutarate <=> Acetate + 2-Hydroxyglutaryl-CoA (R04000, EC 2.8.3.12). Catalysed by glutaconate CoA-transferase, subunit A: C4F17_30700; glutaconate CoA-transferase, subunit B: C4F17_30695.
  4-Hydroxybutyryl-CoA <=> Crotonoyl-CoA. 4-Hydroxybutyryl-CoA <=> Crotonoyl-CoA + H2O (R10782, EC 4.2.1.120). Catalysed by 4-hydroxybutyryl-CoA dehydratase / vinylacetyl-CoA-Delta-isomerase: C4F17_02945.

This pathway is Butanoate metabolism - Variovorax sp. PMC12.
KEGG pathway vam00650
Class: Metabolism > Carbohydrate metabolism
